Organism: Oryza sativa ssp. japonica
Source: MapMan bin assignment (PLAZA 5.0)

Genes assigned to this bin (9):
LOC107278042, LOC4324351, LOC4326272, LOC4327535, LOC4332021, LOC4333170, LOC4335551, LOC4338771, LOC9266701

MapMan bin: Protein homeostasis > proteolysis > protease inhibitor activities > Cystatin protease inhibitor
Identifier: 19.4.6.5
Parent bin: Protein homeostasis > proteolysis > protease inhibitor activities
